Organism: Ligilactobacillus saerimneri 30a. Proteins placed by automatic annotation (unreviewed entries).

Sub-pathway: D-ribose 5-phosphate from D-ribulose 5-phosphate (non-oxidative stage)
Step 1 of 1: ribose-5-phosphate isomerase (EC 5.3.1.6). Genes: rpiA (D271_03810, M5J5A9)
  aldehydo-D-ribose 5-phosphate = D-ribulose 5-phosphate [RHEA:14657]

Sub-pathway: D-glyceraldehyde 3-phosphate and beta-D-fructose 6-phosphate from D-ribose 5-phosphate and D-xylulose 5-phosphate (non-oxidative stage)
Step 2 of 3: transaldolase (EC 2.2.1.2). Genes: tal (D271_01023, M5J503), tal (D271_01458, M5J530)
  D-sedoheptulose 7-phosphate + D-glyceraldehyde 3-phosphate = D-erythrose 4-phosphate + beta-D-fructose 6-phosphate [RHEA:17053]

Sub-pathway: D-ribulose 5-phosphate from D-glucose 6-phosphate (oxidative stage)
Step 1 of 3: glucose-6-phosphate dehydrogenase (NADP(+)) (EC 1.1.1.49); glucose-6-phosphate dehydrogenase [NAD(P)(+)] (EC 1.1.1.363). Genes: zwf (D271_04574, M5J7S9)
  D-glucose 6-phosphate + NADP(+) = 6-phospho-D-glucono-1,5-lactone + NADPH + H(+) [RHEA:15841]
Step 3 of 3: phosphogluconate dehydrogenase (NADP(+)-dependent, decarboxylating) (EC 1.1.1.44). Genes: D271_05540 (M5J4F5)
  6-phospho-D-gluconate + NADP(+) = D-ribulose 5-phosphate + CO2 + NADPH [RHEA:10116]

Pathway: pentose phosphate pathway (carbohydrate degradation) in Ligilactobacillus saerimneri 30a.
